A KEGG organism pathway
Organism: Halanaeroarchaeum sulfurireducens HSR2 (Prokaryotes > Archaea > Methanobacteriota > Halanaeroarchaeum)
Derived from the reference map by orthology, which does not show that the pathway is active here.

[Reaction sequence 1 (genes listed for only part of it)]
1) L-Glutamate => L-Glutamyl-tRNA(Glu). tRNA(Glu) + L-Glutamate + ATP <=> L-Glutamyl-tRNA(Glu) + Diphosphate + AMP (R05578, EC 6.1.1.17). Catalysed by glutamyl-tRNA synthetase: gltX (HLASF_1446).
2) L-Glutamyl-tRNA(Glu) => (S)-4-Amino-5-oxopentanoate. L-Glutamyl-tRNA(Glu) + NADPH + H+ <=> (S)-4-Amino-5-oxopentanoate + tRNA(Glu) + NADP+ (R04109, EC 1.2.1.70). Catalysed by glutamyl-tRNA reductase: hemA (HLASF_1848).
3) (S)-4-Amino-5-oxopentanoate => 5-Aminolevulinate. 5-Aminolevulinate <=> (S)-4-Amino-5-oxopentanoate (R02272, EC 5.4.3.8). Catalysed by glutamate-1-semialdehyde 2,1-aminomutase: hemL (HLASF_0077).
4) 5-Aminolevulinate => Porphobilinogen. 2 5-Aminolevulinate <=> Porphobilinogen + 2 H2O (R00036, EC 4.2.1.24). Catalysed by porphobilinogen synthase: hemB (HLASF_0087).
5) Porphobilinogen => Hydroxymethylbilane. 4 Porphobilinogen + H2O <=> Hydroxymethylbilane + 4 Ammonia (R00084, EC 2.5.1.61). Catalysed by hydroxymethylbilane synthase: hemC (HLASF_0075).
6) Hydroxymethylbilane => Uroporphyrinogen III. Hydroxymethylbilane <=> Uroporphyrinogen III + H2O (R03165, EC 4.2.1.75). Catalysed by uroporphyrinogen-III synthase: hemD (HLASF_0074).
7) Uroporphyrinogen III => Coproporphyrinogen III. Uroporphyrinogen III <=> Coproporphyrinogen III + 4 CO2 (R03197, EC 4.1.1.37). Catalysed by uroporphyrinogen decarboxylase: hemE (HLASF_0709).
8) Coproporphyrinogen III => Protoporphyrinogen IX. Reaction R03220 or R06895. No gene is listed for this step.
9) Protoporphyrinogen IX => Protoporphyrin. Protoporphyrinogen IX + 3 Oxygen <=> Protoporphyrin + 3 Hydrogen peroxide (R03222, EC 1.3.3.4). Catalysed by protoporphyrinogen/coproporphyrinogen III oxidase: hemY (HLASF_0998).
10) Protoporphyrin => Heme. Protoporphyrin + Fe2+ <=> Heme + 2 H+ (R00310, EC 4.98.1.1). Catalysed by protoporphyrin/coproporphyrin ferrochelatase: hemH (HLASF_0710).

[Reaction sequence 2]
1) L-Glutamyl-tRNA(Glu) => (S)-4-Amino-5-oxopentanoate. Reaction R04109 (hemA), as in step 2 of reaction sequence 1.
2) (S)-4-Amino-5-oxopentanoate => 5-Aminolevulinate. Reaction R02272 (hemL), as in step 3 of reaction sequence 1.
3) 5-Aminolevulinate => Porphobilinogen. Reaction R00036 (hemB), as in step 4 of reaction sequence 1.
4) Porphobilinogen => Hydroxymethylbilane. Reaction R00084 (hemC), as in step 5 of reaction sequence 1.
5) Hydroxymethylbilane => Uroporphyrinogen III. Reaction R03165 (hemD), as in step 6 of reaction sequence 1.
6) Uroporphyrinogen III => Coproporphyrinogen III. Reaction R03197 (hemE), as in step 7 of reaction sequence 1.
7) Coproporphyrinogen III => Coproporphyrin III. Coproporphyrinogen III + 3 Oxygen <=> Coproporphyrin III + 3 Hydrogen peroxide (R04178, EC 1.3.3.15). Catalysed by protoporphyrinogen/coproporphyrinogen III oxidase: hemY.
8) Coproporphyrin III => Fe-coproporphyrin III. Fe-coproporphyrin III + 2 H+ <=> Coproporphyrin III + Fe2+ (R11329, EC 4.99.1.9). Catalysed by protoporphyrin/coproporphyrin ferrochelatase: hemH.
9) Fe-coproporphyrin III => Heme. Fe-coproporphyrin III + 2 Hydrogen peroxide <=> Heme + 2 CO2 + 4 H2O (R11522, EC 1.3.98.5). Catalysed by hydrogen peroxide-dependent heme synthase: HLASF_1969.

[Reaction sequence 3 (genes listed for only part of it)]
1) Cob(II)yrinate a,c diamide => Adenosyl cobyrinate a,c diamide. 2 ATP + 2 Cob(II)yrinate a,c diamide + [Reduced NADPH---hemoprotein reductase] <=> 2 Triphosphate + 2 Adenosyl cobyrinate a,c diamide + [Oxidized NADPH---hemoprotein reductase] (R12184, EC 2.5.1.17). Catalysed by cob(I)alamin adenosyltransferase: HLASF_1703; cob(I)alamin adenosyltransferase: cobO (HLASF_1028).
2) Adenosyl cobyrinate a,c diamide => Adenosyl cobyrinate hexaamide. Adenosyl cobyrinate a,c diamide + 4 L-Glutamine + 4 ATP + 4 H2O <=> Adenosyl cobyrinate hexaamide + 4 L-Glutamate + 4 Orthophosphate + 4 ADP (R05225, EC 6.3.5.10). Catalysed by adenosylcobyric acid synthase: HLASF_0297.
3) Adenosyl cobyrinate hexaamide => Adenosyl cobinamide. ATP + Adenosyl cobyrinate hexaamide + (R)-1-Aminopropan-2-ol <=> ADP + Orthophosphate + Adenosyl cobinamide (R07302, EC 6.3.1.10). Catalysed by adenosylcobinamide-phosphate synthase: cobD (HLASF_0303).
4) Adenosyl cobinamide => Adenosyl cobinamide phosphate. Reaction R05221 or R06558. No gene is listed for this step.
- Alternative to steps 3-4: Adenosyl cobyrinate hexaamide => Adenosyl cobinamide phosphate. Adenosyl cobyrinate hexaamide + D-1-Aminopropan-2-ol O-phosphate + ATP <=> Adenosyl cobinamide phosphate + ADP + Orthophosphate (R06529, EC 6.3.1.10). Catalysed by adenosylcobinamide-phosphate synthase: cobD.
5) Adenosyl cobinamide phosphate => Adenosine-GDP-cobinamide. Adenosyl cobinamide phosphate + GTP <=> Adenosine-GDP-cobinamide + Diphosphate (R05222, EC 2.7.7.62). Catalysed by adenosylcobinamide-phosphate guanylyltransferase: cobU (HLASF_0301).
6) New starting compound: Dimethylbenzimidazole => N1-(5-Phospho-alpha-D-ribosyl)-5,6-dimethylbenzimidazole. Reaction R04148. No gene is listed for this step.
7) N1-(5-Phospho-alpha-D-ribosyl)-5,6-dimethylbenzimidazole => alpha-Ribazole. Reaction R04594. No gene is listed for this step.
8) Adenosine-GDP-cobinamide + alpha-Ribazole => Cobamide coenzyme. Cobamide coenzyme + GMP <=> Adenosine-GDP-cobinamide + alpha-Ribazole (R05223, EC 2.7.8.26). Catalysed by adenosylcobinamide-GDP ribazoletransferase: cobS (HLASF_0302).

[Further reactions]
- Fe-coproporphyrin III => Heme. Fe-coproporphyrin III + 2 S-Adenosyl-L-methionine <=> Heme + 2 CO2 + 2 5'-Deoxyadenosine + 2 L-Methionine (R12002, EC 1.3.98.6). Catalysed by AdoMet-dependent heme synthase: HLASF_0169.
- Cob(I)yrinate a,c diamide => Adenosyl cobyrinate a,c diamide. Cob(I)yrinate a,c diamide + ATP <=> Adenosyl cobyrinate a,c diamide + Triphosphate (R05220, EC 2.5.1.17). Catalysed by cob(I)alamin adenosyltransferase: HLASF_1703; cob(I)alamin adenosyltransferase: cobO.
- Uroporphyrinogen I => Coproporphyrinogen I. Uroporphyrinogen I <=> Coproporphyrinogen I + 4 CO2 (R04972, EC 4.1.1.37). Catalysed by uroporphyrinogen decarboxylase: hemE.
- Fe2+ => Fe3+. Oxygen + 4 Fe2+ + 4 H+ <=> 4 Fe3+ + 2 H2O (R00078, EC 1.16.3.1). Catalysed by bacterioferritin: HLASF_1581; multicopper oxidase: HLASF_1070.
- Adenosyl cobinamide => Adenosyl cobyrinate hexaamide. Adenosyl cobyrinate hexaamide + (R)-1-Aminopropan-2-ol <=> Adenosyl cobinamide + H2O (R05226, EC 3.5.1.90). Catalysed by adenosylcobinamide hydrolase: cbiZ (HLASF_0298).
- Cob(I)alamin => Cobamide coenzyme. ATP + Cob(I)alamin <=> Triphosphate + Cobamide coenzyme (R01492, EC 2.5.1.17). Catalysed by cob(I)alamin adenosyltransferase: HLASF_1703; cob(I)alamin adenosyltransferase: cobO.
- L-Threonine O-3-phosphate => D-1-Aminopropan-2-ol O-phosphate. L-Threonine O-3-phosphate <=> D-1-Aminopropan-2-ol O-phosphate + CO2 (R06530, EC 4.1.1.81). Catalysed by threonine-phosphate decarboxylase: cobD1 (HLASF_0299).
- Cobinamide => Adenosyl cobinamide. ATP + Cobinamide <=> Triphosphate + Adenosyl cobinamide (R07268, EC 2.5.1.17). Catalysed by cob(I)alamin adenosyltransferase: HLASF_1703; cob(I)alamin adenosyltransferase: cobO.

This pathway is Porphyrin metabolism - Halanaeroarchaeum sulfurireducens HSR2.
KEGG pathway hsu00860
Class: Metabolism > Metabolism of cofactors and vitamins
